MapMan bin: Cell wall organisation > cellulose > cellulose synthase complex (CSC) > CSC components > cellulose synthase (CesA)
Species: Zea mays
Database: MapMan bin assignment (PLAZA 5.0)
Identifier: 21.1.1.1.1
Parent bin: Cell wall organisation > cellulose > cellulose synthase complex (CSC) > CSC components

Genes assigned to this bin (17):
- LOC100280232 (Cellulose synthase A catalytic subunit 5 [UDP-forming])
- LOC103638772 (cellulose synthase A catalytic subunit 5 [UDP-forming])
- LOC103647318 (probable cellulose synthase A catalytic subunit 6 [UDP-forming])
- LOC103647435 (cellulose synthase A catalytic subunit 9 [UDP-forming])
- LOC541802 (cellulose synthase-1)
- LOC541803 (cellulose synthase 5)
- LOC541804 (cellulose synthase 6)
- LOC541805 (cellulose synthase 7)
- LOC541806 (cellulose synthase 8)
- LOC541807 (cellulose synthase-9)
- LOC542139 (cellulose synthase 11)
- LOC542489 (cellulose synthase 3)
- LOC542514 (cellulose synthase catalytic subunit 12)
- LOC542564 (cellulose synthase 2)
- LOC542624 (cellulose synthase-4)
- LOC542685 (cellulose synthase10)
- Zm00001eb276790
